# O-Antigen nucleotide sugar biosynthesis - Ferrovibrio terrae
KEGG pathway fer00541
Organism: Ferrovibrio terrae (Prokaryotes > Bacteria > Alphaproteobacteria > Ferrovibrio)
The steps and any description are KEGG's general ones. This genome's genes are matched to them by orthology.
Class: Metabolism > Glycan biosynthesis and metabolism

[dTDP-L-Rha biosynthesis, Glc-1P => dTDP-L-Rha (module M00793, complete in this genome)]
(1) D-Glucose 1-phosphate => dTDP-glucose. dTTP + D-Glucose 1-phosphate <=> Diphosphate + dTDP-glucose (R02328, EC 2.7.7.24). Catalysed by glucose-1-phosphate thymidylyltransferase: rfbA (FNB15_01495).
(2) dTDP-glucose => dTDP-4-oxo-6-deoxy-D-glucose. dTDP-glucose <=> dTDP-4-oxo-6-deoxy-D-glucose + H2O (R06513, EC 4.2.1.46). Catalysed by dTDP-glucose 4,6-dehydratase: rfbB (FNB15_13020).
(3) dTDP-4-oxo-6-deoxy-D-glucose <=> dTDP-4-dehydro-beta-L-rhamnose (R06514, EC 5.1.3.13). Catalysed by dTDP-4-dehydrorhamnose 3,5-epimerase: FNB15_02885, rfbC (FNB15_01490).
(4) dTDP-4-dehydro-beta-L-rhamnose => dTDP-L-rhamnose. dTDP-L-rhamnose + NADP+ <=> dTDP-4-dehydro-beta-L-rhamnose + NADPH + H+ (R02777, EC 1.1.1.133). Catalysed by dTDP-4-dehydrorhamnose reductase: rfbD (FNB15_01485).

[GDP-D-Rha4N biosynthesis, Fru-6P => GDP-D-Rha4N (module M01006, complete in this genome)]
(1) D-Fructose 6-phosphate => D-Mannose 6-phosphate. D-Mannose 6-phosphate <=> D-Fructose 6-phosphate (R00772, EC 5.3.1.8). Catalysed by mannose-1-phosphate guanylyltransferase / mannose-6-phosphate isomerase: FNB15_10725.
(2) D-Mannose 6-phosphate <=> D-Mannose 1-phosphate (R01818, EC 5.4.2.8). Catalysed by phosphomannomutase: FNB15_10710.
(3) D-Mannose 1-phosphate <=> GDP-mannose. GTP + D-Mannose 1-phosphate <=> Diphosphate + GDP-mannose (R00885, EC 2.7.7.13). Catalysed by mannose-1-phosphate guanylyltransferase / mannose-6-phosphate isomerase: FNB15_10725.
(4) GDP-mannose => GDP-4-dehydro-6-deoxy-D-mannose. GDP-mannose <=> GDP-4-dehydro-6-deoxy-D-mannose + H2O (R00888, EC 4.2.1.47). Catalysed by GDPmannose 4,6-dehydratase: gmd (FNB15_10785).
(5) GDP-4-dehydro-6-deoxy-D-mannose => GDP-4-amino-4,6-dideoxy-alpha-D-mannose. GDP-4-amino-4,6-dideoxy-alpha-D-mannose + 2-Oxoglutarate <=> GDP-4-dehydro-6-deoxy-D-mannose + L-Glutamate (R10460, EC 2.6.1.102). Catalysed by perosamine synthetase: FNB15_14465.

[CDP-Abe biosynthesis, Glc-1P => CDP-Abe (module M01030, partly present)]
(1) D-Glucose 1-phosphate <=> CDP-glucose. CTP + D-Glucose 1-phosphate <=> Diphosphate + CDP-glucose (R00956, EC 2.7.7.33). Catalysed by glucose-1-phosphate cytidylyltransferase: rfbF (FNB15_02900).
(2) CDP-glucose => CDP-4-dehydro-6-deoxy-D-glucose. CDP-glucose <=> CDP-4-dehydro-6-deoxy-D-glucose + H2O (R02426, EC 4.2.1.45). Catalysed by CDP-glucose 4,6-dehydratase: rfbG (FNB15_02895).
(3) CDP-4-dehydro-6-deoxy-D-glucose => CDP-4-dehydro-3,6-dideoxy-D-glucose. CDP-4-dehydro-3,6-dideoxy-D-glucose + NAD+ + H2O <=> CDP-4-dehydro-6-deoxy-D-glucose + NADH + H+ (R03391, EC 1.17.1.1). Catalysed by CDP-4-dehydro-6-deoxyglucose reductase, E1: FNB15_03155. Alternatively: CDP-4-dehydro-3,6-dideoxy-D-glucose + NADP+ + H2O <=> CDP-4-dehydro-6-deoxy-D-glucose + NADPH + H+ (R03392, EC 1.17.1.1). Catalysed by CDP-4-dehydro-6-deoxyglucose reductase, E1: FNB15_03155.
(4) CDP-4-dehydro-3,6-dideoxy-D-glucose => CDP-abequose. Reaction R08711. No gene is listed for this step.

[UDP-GalNAcA biosynthesis, UDP-GlcNAc => UDP-GalNAcA (module M01036, partly present)]
(1) UDP-N-acetyl-alpha-D-glucosamine => UDP-N-acetyl-2-amino-2-deoxy-D-glucuronate. UDP-N-acetyl-alpha-D-glucosamine + 2 NAD+ + H2O <=> UDP-N-acetyl-2-amino-2-deoxy-D-glucuronate + 2 NADH + 2 H+ (R00421, EC 1.1.1.136). Catalysed by UDP-N-acetyl-D-glucosamine/UDP-N-acetyl-D-galactosamine dehydrogenase: FNB15_09250.
(2) UDP-N-acetyl-2-amino-2-deoxy-D-glucuronate <=> UDP-N-acetyl-D-galactosaminuronic acid. Reaction R08706. No gene is listed for this step.
(3) From the substrate of step 1: UDP-N-acetyl-alpha-D-glucosamine => UDP-N-acetyl-D-galactosamine. Reaction R00418. No gene is listed for this step.
(4) UDP-N-acetyl-D-galactosamine => UDP-N-acetyl-D-galactosaminuronic acid. UDP-N-acetyl-D-galactosamine + 2 NAD+ + H2O <=> UDP-N-acetyl-D-galactosaminuronic acid + 2 NADH + 2 H+ (R06894, EC 1.1.1.-). Catalysed by UDP-N-acetyl-D-glucosamine/UDP-N-acetyl-D-galactosamine dehydrogenase: FNB15_09250.

[Further reactions]
* UDP-glucose => UDP-glucuronate. UDP-glucose + H2O + 2 NAD+ <=> UDP-glucuronate + 2 NADH + 2 H+ (R00286, EC 1.1.1.22). Catalysed by UDPglucose 6-dehydrogenase: FNB15_15595.
* GDP-4-dehydro-6-deoxy-D-mannose => GDP-L-fucose. GDP-L-fucose + NADP+ <=> GDP-4-dehydro-6-deoxy-D-mannose + NADPH + H+ (R05692, EC 1.1.1.271). Catalysed by GDP-L-fucose synthase: FNB15_10780, FNB15_03125.
* D-Glucose 1-phosphate <=> UDP-glucose. UTP + D-Glucose 1-phosphate <=> Diphosphate + UDP-glucose (R00289, EC 2.7.7.9). Catalysed by UTP--glucose-1-phosphate uridylyltransferase: galU (FNB15_15590).
* N-Acetyl-alpha-D-glucosamine 1-phosphate => UDP-N-acetyl-alpha-D-glucosamine. UTP + N-Acetyl-alpha-D-glucosamine 1-phosphate <=> Diphosphate + UDP-N-acetyl-alpha-D-glucosamine (R00416, EC 2.7.7.23). Catalysed by bifunctional UDP-N-acetylglucosamine pyrophosphorylase / glucosamine-1-phosphate N-acetyltransferase: glmU (FNB15_19050).

[Other genes on the map]
* FNB15_04905: NAD-dependent epimerase/dehydratase family protein [K01784; EC 5.1.3.2]
* FNB15_09460: NAD-dependent epimerase/dehydratase family protein [K01784; EC 5.1.3.2]
* FNB15_00865: NAD-dependent epimerase/dehydratase family protein [K01784; EC 5.1.3.2]
* FNB15_09800: NAD-dependent epimerase/dehydratase family protein [K01784; EC 5.1.3.2]
* FNB15_03275: NAD-dependent epimerase/dehydratase family protein [K01784; EC 5.1.3.2]
* FNB15_20880: NAD-dependent epimerase/dehydratase family protein [K08679; EC 5.1.3.6]

[Modules complete in this genome]
* CMP-KDO biosynthesis, ribulose-5P => CMP-KDO (M00063)
* dTDP-L-Rha biosynthesis, Glc-1P => dTDP-L-Rha (M00793)
* GDP-L-Fuc biosynthesis, GDP-Man => GDP-L-Fuc (M01016)
* GDP-DDmanHep biosynthesis, sedoheptulose-7P => GDP-DDmanHep (M01028)
* GDP-D-Rha4N biosynthesis, Fru-6P => GDP-D-Rha4N (M01006)
